Pathway: Ribosome - Erysipelothrix piscisicarius
KEGG pathway eri03010
Organism: Erysipelothrix piscisicarius (Prokaryotes > Bacteria > other Bacillota > Erysipelothrix)
Derived from the reference map by orthology, which does not show that the pathway is active here.
Class: Genetic Information Processing > Translation

Genes
  EEI45_04260: 30S ribosomal protein S3 [K02982]
  EEI45_07270: 30S ribosomal protein S4 [K02986]
  EEI45_04315: 30S ribosomal protein S5 [K02988]
  EEI45_02225: 30S ribosomal protein S6 [K02990]
  EEI45_04210: 30S ribosomal protein S7 [K02992]
  EEI45_04300: 30S ribosomal protein S8 [K02994]
  EEI45_04440: 30S ribosomal protein S9 [K02996]
  EEI45_04225: 30S ribosomal protein S10 [K02946]
  EEI45_04355: 30S ribosomal protein S11 [K02948]
  EEI45_04205: 30S ribosomal protein S12 [K02950]
  EEI45_04350: 30S ribosomal protein S13 [K02952]
  EEI45_04295: 30S ribosomal protein S14 [K02954]
  EEI45_07355: 30S ribosomal protein S15 [K02956]
  EEI45_06855: 30S ribosomal protein S16 [K02959]
  EEI45_04275: 30S ribosomal protein S17 [K02961]
  rpsR (EEI45_02235): 30S ribosomal protein S18 [K02963]
  EEI45_04250: 30S ribosomal protein S19 [K02965]
  rpsT (EEI45_07400): 30S ribosomal protein S20 [K02968]
  EEI45_05250: 30S ribosomal protein S21 [K02970]
  EEI45_02310: 50S ribosomal protein L1 [K02863]
  EEI45_04245: 50S ribosomal protein L2 [K02886]
  EEI45_04230: 50S ribosomal protein L3 [K02906]
  EEI45_04235: 50S ribosomal protein L4 [K02926]
  EEI45_04290: 50S ribosomal protein L5 [K02931]
  EEI45_04305: 50S ribosomal protein L6 [K02933]
  EEI45_00520: 50S ribosomal protein L7/L12 [K02935]
  EEI45_02250: 50S ribosomal protein L9 [K02939]
  EEI45_00525: 50S ribosomal protein L10 [K02864]
  rplK (EEI45_02305): 50S ribosomal protein L11 [K02867]
  EEI45_04435: 50S ribosomal protein L13 [K02871]
  EEI45_04280: 50S ribosomal protein L14 [K02874]
  EEI45_04320: 50S ribosomal protein L15 [K02876]
  EEI45_04265: 50S ribosomal protein L16 [K02878]
  EEI45_04365: 50S ribosomal protein L17 [K02879]
  EEI45_04310: 50S ribosomal protein L18 [K02881]
  EEI45_07245: 50S ribosomal protein L19 [K02884]
  EEI45_07085: 50S ribosomal protein L20 [K02887]
  rplU (EEI45_05595): 50S ribosomal protein L21 [K02888]
  EEI45_04255: 50S ribosomal protein L22 [K02890]
  EEI45_04240: 50S ribosomal protein L23 [K02892]
  EEI45_04285: 50S ribosomal protein L24 [K02895]
  EEI45_05605: 50S ribosomal protein L27 [K02899]
  EEI45_05050: 50S ribosomal protein L28 [K02902]
  EEI45_04270: 50S ribosomal protein L29 [K02904]
  EEI45_04770: type
  EEI45_02115: 50S ribosomal protein L31 [K02909]
  rpmF (EEI45_07190): 50S ribosomal protein L32 [K02911]
  rpmG (EEI45_05350): 50S ribosomal protein L33 [K02913]
  rpmG (EEI45_02535): 50S ribosomal protein L33 [K02913]
  EEI45_01640: 50S ribosomal protein L34 [K02914]
  EEI45_07090: 50S ribosomal protein L35 [K02916]
  EEI45_04345: 50S ribosomal protein L36 [K02919]
  EEI45_07870: 16S ribosomal RNA [K01977]
  EEI45_04860: 23S ribosomal RNA [K01980]
  EEI45_07865: 23S ribosomal RNA [K01980]
  rrf (EEI45_01240): 5S ribosomal RNA [K01985]
